Organism: Mus musculus (translated from human by orthology)

Regulation collected from pathway and interaction resources:
1. Plppr1 (Phospholipid phosphatase-related protein type 1) activates [this gene product] [SIGNOR; PMID 27058420]
2. Arx (Homeobox protein ARX) represses transcription of [this gene product] [ExTRI, NTNU.Curated; PMID 22355284]
3. E2f1 (Transcription factor E2F1) induces transcription of [this gene product] [GEREDB, PAZAR, SIGNOR, TRRUST, DoRothEA confidence A; PMID 18396012]
4. Foxp3 (Forkhead box protein P3) regulates transcription of [this gene product] [HTRIdb; PMID 20554955]

Target: Rasgef1b
Identifier: Q8JZL7
Protein name: Ras-GEF domain-containing family member 1B